Organism: Zoysia japonica ssp. nagirizaki
Source: MapMan bin assignment (PLAZA 5.0)

Subgroup 1 (8):
Zjn_sc00008.1.g07820.1.sm.mkhc, Zjn_sc00107.1.g01550.1.am.mkhc, Zjn_sc00043.1.g00760.1.am.mk, Zjn_sc00018.1.g00280.1.sm.mkhc, Zjn_sc00174.1.g00200.1.sm.mkhc, Zjn_sc00018.1.g00290.1.sm.mkhc, Zjn_sc00009.1.g11350.1.sm.mk, Zjn_sc00047.1.g01900.1.sm.mkhc

Regulatory kinase (3):
Zjn_sc00007.1.g11950.1.sm.mkhc, Zjn_sc00017.1.g00100.1.sm.mkhc, Zjn_sc00007.1.g01470.1.am.mk

MapMan bin: Photosynthesis > CAM/C4 photosynthesis > phosphoenolpyruvate (PEP) carboxylase activity
Identifier: 1.4.1
Parent bin: Photosynthesis > CAM/C4 photosynthesis
Child terms with annotated genes: Photosynthesis > CAM/C4 photosynthesis > phosphoenolpyruvate (PEP) carboxylase activity > PEP carboxylase (8); Photosynthesis > CAM/C4 photosynthesis > phosphoenolpyruvate (PEP) carboxylase activity > PEP carboxylase regulatory kinase (PPCK) (3)
